Organism: Pseudomethylobacillus aquaticus. Proteins placed by automatic annotation (unreviewed entries).

Sub-pathway: ADP-L-glycero-beta-D-manno-heptose from D-glycero-beta-D-manno-heptose 7-phosphate
Step 3 of 4: D-glycero-beta-D-manno-heptose 1-phosphate adenylyltransferase (EC 2.7.7.70); D-glycero-beta-D-manno-heptose-7-phosphate kinase (EC 2.7.1.167). Genes: rfaE1 (ED236_09970, A0A3N0UY59)
  D-glycero-beta-D-manno-heptose 1-phosphate + ATP + H(+) = ADP-D-glycero-beta-D-manno-heptose + diphosphate [RHEA:27465]
  D-glycero-beta-D-manno-heptose 7-phosphate + ATP = D-glycero-beta-D-manno-heptose 1,7-bisphosphate + ADP + H(+) [RHEA:27473]
Step 4 of 4: ADP-glyceromanno-heptose 6-epimerase (EC 5.1.3.20). Genes: rfaD (ED236_09980, A0A3N0UZ28)
  ADP-D-glycero-beta-D-manno-heptose = ADP-L-glycero-beta-D-manno-heptose [RHEA:17577]

Pathway: ADP-L-glycero-beta-D-manno-heptose biosynthesis (nucleotide-sugar biosynthesis) in Pseudomethylobacillus aquaticus.
